One subsystem of EMBL GEMs Spirochaeta africana DSM 8902, a genome-scale metabolic model of Spirochaeta africana DSM 8902: 6 reactions and 6 genes.
The model file names no subsystems; reactions are grouped by the subsystem or pathway that their identifiers have in BiGG, VMH, KEGG or MetaCyc, so a group may be only a fragment of its pathway.

1. Glutamine synthetase, EC 6.3.1.2
   ATP + L-Glutamate + Ammonium -> ADP + L-Glutamine + H+ + Phosphate  (cytosol)
   Genes: WP_014454413.1 or WP_014455267.1

2. Glutaminase, EC 6.3.5.5
   L-Glutamine + H2O -> L-Glutamate + Ammonium  (cytosol)
   Genes: WP_041397271.1

3. Glutamate dehydrogenase  NAD, EC 1.4.1.4
   L-Glutamate + H2O + NAD+ -> 2-Oxoglutarate + H+ + NADH + Ammonium  (cytosol)
   Genes: WP_014456179.1

4. Glutamate dehydrogenase (NADP), EC 1.4.1.4
   L-Glutamate + H2O + NADP+ <-> 2-Oxoglutarate + H+ + NADPH + Ammonium  (cytosol)
   Genes: WP_014456179.1

5. Glutamate synthase  NADH2, EC 1.4.1.14
   2-Oxoglutarate + L-Glutamine + H+ + NADH -> 2 L-Glutamate + NAD+  (cytosol)
   Genes: WP_014455927.1

6. Glutamate synthase (NADPH), EC 1.4.1.13
   2-Oxoglutarate + L-Glutamine + H+ + NADPH -> 2 L-Glutamate + NADP+  (cytosol)
   Genes: WP_014455926.1 and WP_014455927.1

Genes: WP_014454413.1, WP_014455267.1, WP_014456179.1, WP_041397271.1, WP_014455927.1, WP_014455926.1

Subsystem: Glutamate metabolism